Lycopene catabolism

Organism: Secale cereale
Source: Plant Reactome R-SCR-9609352; GO: lycopene catabolic process (GO:1901176)

Inferred computationally, by protein orthology, from the curated rice pathway; names of forms and residue numbers follow that pathway's proteins.

Parent pathway: Secondary metabolism

Steps (the source gives no order):

1. 4,8,13-trimethylhexadeca-heptaenedial biosynthesis from lycopene
Inputs: trans-lycopene + O2
Outputs: pseudoionone + 4,8,13-trimethylhexadeca-heptaenedial
Takes place in: plastid stroma
Where:
  trans-lycopene = lycopene

2. 4,9,13-trimethyltetradeca-2,4,6,8,10,12-hexaene-1,14-dial biosynthesis from lycopene
Inputs: trans-lycopene + O2
Outputs: pseudoionone + 4,9,13-trimethyltetradeca-2,4,6,8,10,12-hexaene-1,14-dial
Takes place in: plastid stroma

3. 4,9-dimethyldodeca-2,4,6,8,10-pentaene-1,12-dial biosynthesis from lycopene
Inputs: trans-lycopene + O2
Outputs: pseudoionone + 4,9-dimethyldodeca-2,4,6,8,10-pentaene-1,12-dial
Takes place in: plastid stroma
Catalyst: Homologues of CCD1 [cytosol], carotenoid dioxygenase activity
Where:
  4,9-dimethyldodeca-2,4,6,8,10-pentaene-1,12-dial = 4,9-dimethyldodeca-2,4,6,8,10-pentaenedial
  Homologues of CCD1 = any of SECCE7Rv1G0514830, SECCEUnv1G0546720, SECCEUnv1G0546710, SECCEUnv1G0548590

Genes (4): SECCE7Rv1G0514830, SECCEUnv1G0546710, SECCEUnv1G0546720, SECCEUnv1G0548590